Carbohydrate-active enzymes of one genome, by CAZy family (locus or protein name [GenBank protein]).
Glycoside Hydrolases (GH) in 51 proteins; GlycosylTransferases (GT) in 44 proteins; Carbohydrate Esterases (CE) in 4 proteins; Carbohydrate-Binding Modules (CBM) in 10 proteins

GH1 (3): ACSR9E_04285 (BglA) [YAE56176.1]; ACSR9E_05085 [YAE56327.1]; ACSR9E_06300 [YAE56543.1]
GH2 (1): ACSR9E_17605 [YAE54378.1]
GH3 (2): ACSR9E_08230 (BglX) [YAE56906.1]; ACSR9E_13620 (NagZ) [YAE53636.1]
GH4 (2): ACSR9E_00095 [YAE55400.1]; ACSR9E_13135 [YAE53551.1]
GH8 (1): ACSR9E_00935 (BcsZ) [YAE55563.1]
GH13 (4): ACSR9E_00715 (MalS) [YAE55520.1]; ACSR9E_20220 [YAE54873.1]; ACSR9E_20195 (TreC) [YAE54868.1]; ACSR9E_09620 (AmyA) [YAE57164.1]
GH18+CBM5+CBM5 (1): ACSR9E_15005 [YAE53886.1]
GH19 (1): ACSR9E_07115 [YAE56690.1]
GH23 (5): ACSR9E_19340 (SltY) [YAE54705.1]; ACSR9E_03960 (MltC) [YAE57565.1]; ACSR9E_06010 (MltF) [YAE56490.1]; ACSR9E_15000 (IagB) [YAE53885.1]; ACSR9E_10750 (EmtA) [YAE57372.1]
GH23+CBM50+CBM50 (1): ACSR9E_18270 (MltD) [YAE54505.1]
GH24 (2): ACSR9E_10295 [YAE57610.1]; ACSR9E_13925 [YAE53696.1]
GH31 (2): ACSR9E_22235 [YAE55244.1]; ACSR9E_15325 [YAE53949.1]
GH37 (2): ACSR9E_10800 [YAE57381.1]; ACSR9E_01000 [YAE55576.1]
GH38 (2): ACSR9E_15810 (MngB) [YAE54038.1]; ACSR9E_20215 [YAE54872.1]
GH43 (1): ACSR9E_18760 [YAE54593.1]
GH73 (1): ACSR9E_13745 (FlgJ) [YAE53661.1]
GH77 (1): ACSR9E_01500 (MalQ) [YAE55668.1]
GH88 (3): ACSR9E_03760 [YAE56079.1]; ACSR9E_15935 [YAE54062.1]; ACSR9E_03330 [YAE56001.1]
GH102 (1): ACSR9E_04640 (MltA) [YAE56240.1]
GH103 (1): ACSR9E_05165 (MltB) [YAE56343.1]
GH105 (1): ACSR9E_09930 (BglB) [YAE57221.1]
GH154 (3): ACSR9E_03770 [YAE56081.1]; ACSR9E_15945 [YAE54064.1]; ACSR9E_03320 [YAE55999.1]
GH186 (2): ACSR9E_14095 (MdoG) [YAE53730.1]; ACSR9E_11830 [YAE53304.1]
GHnc (4): ACSR9E_00145 [YAE55410.1]; ACSR9E_19795 [YAE54792.1]; ACSR9E_00720 [YAE55521.1]; ACSR9E_09230 [YAE57090.1]
GT2 (10): ACSR9E_13475 [YAE53612.1]; ACSR9E_00530 [YAE55485.1]; ACSR9E_14090 (MdoH) [YAE53729.1]; ACSR9E_17875 [YAE54431.1]; ACSR9E_10445 [YAE57314.1]; ACSR9E_01185 [YAE55611.1]; ACSR9E_08510 (WcaE) [YAE56959.1]; ACSR9E_00925 (BcsA) [YAE55561.1]; ACSR9E_00490 [YAE55477.1]; ACSR9E_08490 (WcaA) [YAE56955.1]
GT2+GT25 (1): ACSR9E_17890 [YAE54434.1]
GT4 (3): ACSR9E_08565 (WcaL) [YAE56968.1]; ACSR9E_00460 [YAE55471.1]; ACSR9E_08535 (WcaI) [YAE56962.1]
GT5 (1): ACSR9E_01460 (GlgA) [YAE55660.1]
GT8 (3): ACSR9E_00475 [YAE55474.1]; ACSR9E_00480 [YAE55475.1]; ACSR9E_00470 [YAE55473.1]
GT9 (4): ACSR9E_17880 (fragment) [YAE54432.1]; ACSR9E_00485 (RfaQ) [YAE55476.1]; ACSR9E_00505 (RfaF) [YAE55480.1]; ACSR9E_00500 (RfaC) [YAE55479.1]
GT19 (1): ACSR9E_18410 (LpxB) [YAE54527.1]
GT20 (1): ACSR9E_09815 (OtsA) [YAE57199.1]
GT26 (1): ACSR9E_22625 (WecG) [YAE55308.1]
GT28 (1): ACSR9E_18860 (MurG) [YAE54613.1]
GT30 (1): ACSR9E_00455 (WaaA) [YAE55470.1]
GT35 (2): ACSR9E_01465 (GlgP) [YAE55661.1]; ACSR9E_01495 (MalP) [YAE55667.1]
GT41 (1): ACSR9E_09645 [YAE57169.1]
GT51 (5): ACSR9E_18570 (MrcB) [YAE54558.1]; ACSR9E_02470 (MtgA) [YAE55846.1]; ACSR9E_15895 (SdhB) [YAE54054.1]; ACSR9E_06160 (PbpC) [YAE56519.1]; ACSR9E_01590 (MrcA) [YAE55686.1]
GT52 (1): ACSR9E_00180 [YAE55417.1]
GT56 (1): ACSR9E_22635 [YAE55310.1]
GT111 (1): ACSR9E_08595 [YAE56974.1]
GT119 (2): ACSR9E_16265 (MrdB) [YAE54118.1]; ACSR9E_18865 (FtsW) [YAE54614.1]
GT120 (1): ACSR9E_22630 (WzyE) [YAE55309.1]
GT121 (1): ACSR9E_00495 [YAE55478.1]
GTnc (1): ACSR9E_08500 (WcaC) [YAE56957.1]
CE8 (1): ACSR9E_15595 [YAE54003.1]
CE9 (2): ACSR9E_02800 (NagA) [YAE55907.1]; ACSR9E_16105 (NagA) [YAE54094.1]
CE11 (1): ACSR9E_18830 (LpxC) [YAE54607.1]
CBM34+GH13 (1): ACSR9E_17370 (MalZ) [YAE54331.1]
CBM48+GH13 (2): ACSR9E_01450 (GlgX) [YAE55658.1]; ACSR9E_01445 (GlgB) [YAE55657.1]
CBM50 (4): ACSR9E_05355 (LysM) [YAE56374.1]; ACSR9E_04940 (NlpD) [YAE56299.1]; ACSR9E_04355 (ActS) [YAE56189.1]; ACSR9E_10025 (MepM) [YAE57239.1]
CBM73+GH19 (1): ACSR9E_14995 [YAE53884.1]

Together, these records describe Citrobacter koseri UTI-22-01.